Solute transport > carrier-mediated transport > IT superfamily > DASS family > di-/tricarboxylate transporter (TDT)
Eragrostis curvula, MapMan bin assignment (PLAZA 5.0)

Identifier: 24.2.7.1.1
Parent bin: Solute transport > carrier-mediated transport > IT superfamily > DASS family

Genes assigned to this bin (3):
- EJB05_43494
- EJB05_43518
- EJB05_48404
